Lanosterol biosynthesis in Chiloscyllium punctatum

Class: Terpene metabolism. Proteins placed by automatic annotation (unreviewed entries).

Sub-pathway: lanosterol from farnesyl diphosphate
Step 1 of 3: squalene synthase (EC 2.5.1.21). Genes: chiPu_0021265 (A0A401RPI8)
  2 (2E,6E)-farnesyl diphosphate + NADPH + H(+) = squalene + 2 diphosphate + NADP(+) [RHEA:32295]
  2 (2E,6E)-farnesyl diphosphate + NADH + H(+) = squalene + 2 diphosphate + NAD(+) [RHEA:32299]
  2 (2E,6E)-farnesyl diphosphate = presqualene diphosphate + diphosphate [RHEA:22672]
  presqualene diphosphate + NADH + H(+) = squalene + diphosphate + NAD(+) [RHEA:22228]
  presqualene diphosphate + NADPH + H(+) = squalene + diphosphate + NADP(+) [RHEA:22232]
Step 2 of 3: squalene monooxygenase (EC 1.14.14.17). Genes: chiPu_0008144 (A0A401SH13)
  squalene + reduced [NADPH--hemoprotein reductase] + O2 = (S)-2,3-epoxysqualene + oxidized [NADPH--hemoprotein reductase] + H2O + H(+) [RHEA:25282]
